L-arginine biosynthesis in Vibrio ichthyoenteri ATCC 700023

Class: Amino-acid biosynthesis. Proteins placed by automatic annotation (unreviewed entries).

Sub-pathway: L-ornithine from N(2)-acetyl-L-ornithine (linear)
Step 1 of 1: acetylornithine deacetylase (EC 3.5.1.16). Genes: argE (VII00023_04532, F9S8I2)
  N(2)-acetyl-L-ornithine + H2O = L-ornithine + acetate [RHEA:15941]

Sub-pathway: N(2)-acetyl-L-ornithine from L-glutamate
Step 1 of 4: amino-acid N-acetyltransferase (EC 2.3.1.1). Genes: argA (VII00023_09985, F9RWA4)
  L-glutamate + acetyl-CoA = N-acetyl-L-glutamate + CoA + H(+) [RHEA:24292]
Step 2 of 4: acetylglutamate kinase (EC 2.7.2.8). Genes: argB (VII00023_04542, F9S8I4)
  N-acetyl-L-glutamate + ATP = N-acetyl-L-glutamyl 5-phosphate + ADP [RHEA:14629]
Step 3 of 4: N-acetyl-gamma-glutamyl-phosphate reductase (EC 1.2.1.38). Genes: argC (VII00023_04537, F9S8I3)
  N-acetyl-L-glutamate 5-semialdehyde + phosphate + NADP(+) = N-acetyl-L-glutamyl 5-phosphate + NADPH + H(+) [RHEA:21588]
Step 4 of 4: acetylornithine transaminase (EC 2.6.1.11). Genes: argD (VII00023_04652, F9S8K6)
  N(2)-acetyl-L-ornithine + 2-oxoglutarate = N-acetyl-L-glutamate 5-semialdehyde + L-glutamate [RHEA:18049]

Sub-pathway: carbamoyl phosphate from bicarbonate
Step 1 of 1: carbamoyl-phosphate synthase (glutamine-hydrolyzing) (EC 6.3.5.5). Genes: carA (VII00023_13692, F9RWV2)
  hydrogencarbonate + L-glutamine + 2 ATP + H2O = carbamoyl phosphate + L-glutamate + 2 ADP + phosphate + 2 H(+) [RHEA:18633]
  L-glutamine + H2O = L-glutamate + NH4(+) [RHEA:15889]
Step 1 of 1: carbamoyl-phosphate synthase (glutamine-hydrolyzing) (EC 6.3.5.5); carbamoyl-phosphate synthase (ammonia) (EC 6.3.4.16). Genes: carB (VII00023_13697, F9RWV3)
  hydrogencarbonate + L-glutamine + 2 ATP + H2O = carbamoyl phosphate + L-glutamate + 2 ADP + phosphate + 2 H(+) [RHEA:18633]
  hydrogencarbonate + NH4(+) + 2 ATP = carbamoyl phosphate + 2 ADP + phosphate + 2 H(+) [RHEA:18029]

Sub-pathway: L-arginine from L-ornithine and carbamoyl phosphate
Step 2 of 3: argininosuccinate synthase (EC 6.3.4.5). Genes: argG (VII00023_04547, F9S8I5)
  L-citrulline + L-aspartate + ATP = 2-(N(omega)-L-arginino)succinate + AMP + diphosphate + H(+) [RHEA:10932]
Step 3 of 3: argininosuccinate lyase (EC 4.3.2.1). Genes: argH (VII00023_04552, F9S8I6)
  2-(N(omega)-L-arginino)succinate = fumarate + L-arginine [RHEA:24020]

Not placed at a step:
Other members. Genes: argR (VII00023_17026, F9S1K0)
